Organism: Mesorhizobium sanjuanii. Proteins placed by automatic annotation (unreviewed entries).

Sub-pathway: 2-amino-4-hydroxy-6-hydroxymethyl-7,8-dihydropteridine diphosphate from 7,8-dihydroneopterin triphosphate
Step 3 of 4: dihydroneopterin aldolase (EC 4.1.2.25). Genes: folB (CN311_11435, A0A2A6FGB4)
  7,8-dihydroneopterin = 6-hydroxymethyl-7,8-dihydropterin + glycolaldehyde [RHEA:10540]

Sub-pathway: 7,8-dihydrofolate from 2-amino-4-hydroxy-6-hydroxymethyl-7,8-dihydropteridine diphosphate and 4-aminobenzoate
Step 1 of 2: dihydropteroate synthase (EC 2.5.1.15). Genes: folP (CN311_11430, A0A2A6FH34)
  (7,8-dihydropterin-6-yl)methyl diphosphate + 4-aminobenzoate = 7,8-dihydropteroate + diphosphate [RHEA:19949]
Step 2 of 2: tetrahydrofolate synthase (EC 6.3.2.17). Genes: CN311_09215 (A0A2A6FHC2)
  (6S)-5,6,7,8-tetrahydrofolyl-(gamma-L-Glu)(n) + L-glutamate + ATP = (6S)-5,6,7,8-tetrahydrofolyl-(gamma-L-Glu)(n+1) + ADP + phosphate + H(+) [RHEA:10580]

Sub-pathway: 5,6,7,8-tetrahydrofolate from 7,8-dihydrofolate
Step 1 of 1: dihydrofolate reductase (EC 1.5.1.3). Genes: CN311_29210 (A0A2A6F741)
  (6S)-5,6,7,8-tetrahydrofolate + NADP(+) = 7,8-dihydrofolate + NADPH + H(+) [RHEA:15009]

Not placed at a step:
Other members. Genes: folK (CN311_11440, A0A2A6FHT3)

Pathway: tetrahydrofolate biosynthesis (cofactor biosynthesis) in Mesorhizobium sanjuanii.
